(R)-pantothenate biosynthesis in Stenotrophomonas ginsengisoli

Class: Cofactor biosynthesis. Proteins placed by automatic annotation (unreviewed entries).

Sub-pathway: (R)-pantoate from 3-methyl-2-oxobutanoate
Step 1 of 2: 3-methyl-2-oxobutanoate hydroxymethyltransferase (EC 2.1.2.11). Genes: panB (ABB30_13505, A0A0R0CY43)
  (6R)-5,10-methylene-5,6,7,8-tetrahydrofolate + 3-methyl-2-oxobutanoate + H2O = 2-dehydropantoate + (6S)-5,6,7,8-tetrahydrofolate [RHEA:11824]
Step 2 of 2: 2-dehydropantoate 2-reductase (EC 1.1.1.169). Genes: ABB30_11550 (A0A0R0D293)
  (R)-pantoate + NADP(+) = 2-dehydropantoate + NADPH + H(+) [RHEA:16233]

Sub-pathway: beta-alanine from L-aspartate
Step 1 of 1: aspartate 1-decarboxylase (EC 4.1.1.11). Genes: panD (ABB30_13515, A0A0R0CY90)
  L-aspartate + H(+) = beta-alanine + CO2 [RHEA:19497]

Sub-pathway: (R)-pantothenate from (R)-pantoate and beta-alanine
Step 1 of 1: pantoate--beta-alanine ligase (AMP-forming) (EC 6.3.2.1). Genes: panC (ABB30_13510, A0A0R0D9T0)
  (R)-pantoate + beta-alanine + ATP = (R)-pantothenate + AMP + diphosphate + H(+) [RHEA:10912]
